Pyrimidine metabolism in Thermonema rossianum DSM 10300
Subsystem of EMBL GEMs Thermonema rossianum DSM 10300, a genome-scale metabolic model of Thermonema rossianum DSM 10300. It holds 3 reactions and 2 genes.
The model file names no subsystems; reactions are grouped by the subsystem or pathway that their identifiers have in BiGG, VMH, KEGG or MetaCyc, so a group may be only a fragment of its pathway.

- CTP + H+ + H2O -> Ammonium + UTP in the cytosol. DCTP deaminase (EC 3.5.4.13), encoded by WP_038031605.1.
- Cytidine + ITP -> CMP + H+ + IDP in the cytosol. ITP:cytidine 5'-phosphotransferase (EC 2.7.1.48), encoded by WP_038030993.1.
- ITP + Uridine -> H+ + IDP + UMP in the cytosol. Uridine kinase (ITP:Uridine) (EC 2.7.1.48), encoded by WP_038030993.1.